Organism: Caldovatus sediminis. Proteins placed by automatic annotation (unreviewed entries).

Member: acyl phosphate:glycerol-3-phosphate acyltransferase (EC 2.3.1.275). Genes: plsY (GCM10010964_38150, A0A8J3EDX1)
  an acyl phosphate + sn-glycerol 3-phosphate = a 1-acyl-sn-glycero-3-phosphate + phosphate [RHEA:34075]
Member: phosphate acyltransferase (EC 2.3.1.274). Genes: plsX (GCM10010964_44150, A0A8J3EEE2)
  a fatty acyl-[ACP] + phosphate = an acyl phosphate + holo-[ACP] [RHEA:42292]

Pathway: phospholipid metabolism (lipid metabolism) in Caldovatus sediminis.
